Organism: Paenarthrobacter aurescens TC1. Proteins placed by automatic annotation (unreviewed entries).

Sub-pathway: ppGpp from GTP
Step 1 of 2: GTP diphosphokinase (EC 2.7.6.5). Genes: AAur_2293 (A1R721)
  GTP + ATP = guanosine 3'-diphosphate 5'-triphosphate + AMP [RHEA:22088]

Pathway: ppGpp biosynthesis (purine metabolism) in Paenarthrobacter aurescens TC1.
